L-histidine biosynthesis in Lacticaseibacillus brantae DSM 23927

Class: Amino-acid biosynthesis. Proteins placed by automatic annotation (unreviewed entries).

Sub-pathway: L-histidine from 5-phospho-alpha-D-ribose 1-diphosphate
Step 8 of 9: histidinol-phosphatase (EC 3.1.3.15). Genes: FC34_GL001780 (A0A0R2AZW3)
  L-histidinol phosphate + H2O = L-histidinol + phosphate [RHEA:14465]
